Pectin degradation in Jeotgalibaca ciconiae

Class: Glycan metabolism. Proteins placed by automatic annotation (unreviewed entries).

Sub-pathway: 2-dehydro-3-deoxy-D-gluconate from pectin
Step 1 of 5: pectinesterase (EC 3.1.1.11). Genes: EJN90_07420 (A0A3Q9BKM1)
  [(1->4)-alpha-D-galacturonosyl methyl ester](n) + n H2O = [(1->4)-alpha-D-galacturonosyl](n) + n methanol + n H(+) [RHEA:22380]
Step 4 of 5: 5-dehydro-4-deoxy-D-glucuronate isomerase (EC 5.3.1.17). Genes: kduI (EJN90_04235, A0A3S9H991)
  5-dehydro-4-deoxy-D-glucuronate = 3-deoxy-D-glycero-2,5-hexodiulosonate [RHEA:23896]
